Organism: Hominimerdicola alba 8. Proteins placed by automatic annotation (unreviewed entries).

Member: purine-nucleoside phosphorylase (EC 2.4.2.1). Genes: CUS_8051 (E9SAT8)
  a purine 2'-deoxy-D-ribonucleoside + phosphate = a purine nucleobase + 2-deoxy-alpha-D-ribose 1-phosphate [RHEA:36431]

Pathway: purine nucleoside salvage (purine metabolism) in Hominimerdicola alba 8.
